Organism: Gordonia lacunae. Proteins placed by automatic annotation (unreviewed entries).

Sub-pathway: (S)-malate from isocitrate
Step 2 of 2: malate synthase (EC 2.3.3.9). Genes: glcB (CA982_17565, A0A243Q7B9)
  glyoxylate + acetyl-CoA + H2O = (S)-malate + CoA + H(+) [RHEA:18181]

Pathway: glyoxylate cycle (carbohydrate metabolism) in Gordonia lacunae.
